Protoheme biosynthesis in Glycomyces buryatensis

Class: Porphyrin-containing compound metabolism. Proteins placed by automatic annotation (unreviewed entries).

Member: coproporphyrinogen III oxidase (coproporphyrin-forming) (EC 1.3.3.15). Genes: hemG (FAB82_05480, A0A4S8QE57)
  coproporphyrinogen III + 3 O2 = coproporphyrin III + 3 H2O2 [RHEA:43436]
Member: coproporphyrin ferrochelatase (EC 4.99.1.9). Genes: cpfC (FAB82_18365, A0A4S8Q633)
  Fe-coproporphyrin III + 2 H(+) = coproporphyrin III + Fe(2+) [RHEA:49572]
